# Lipid metabolism > fatty acid biosynthesis > citrate shuttle > mitochondrial dicarboxylate transporter

Organism: Triticum aestivum
Source: MapMan bin assignment (PLAZA 5.0)

Genes assigned to this bin (5):
LOC123041637 LOC123060618 LOC123069146 LOC123077674 LOC123115416

Identifier: 5.1.1.1
Parent bin: Lipid metabolism > fatty acid biosynthesis > citrate shuttle
